Protein biosynthesis > translation elongation
Lupinus albus, MapMan bin assignment (PLAZA 5.0)

Identifier: 17.5
Parent bin: Protein biosynthesis
Child terms with annotated genes: Protein biosynthesis > translation elongation > eEF1 aminoacyl-tRNA binding factor activity (12); Protein biosynthesis > translation elongation > eEF2 mRNA-translocation factor activity (13); Protein biosynthesis > translation elongation > eEF5 poly-P/G elongation factor activity (6)

Protein biosynthesis > translation elongation > eEF1 aminoacyl-tRNA binding factor activity (12):
- Lalb_Chr02g0141951
- Lalb_Chr02g0158111
- Lalb_Chr04g0249441
- Lalb_Chr06g0174461
- Lalb_Chr08g0237091
- Lalb_Chr14g0362911
- Lalb_Chr15g0080201
- Lalb_Chr17g0347711
- Lalb_Chr19g0129561
- Lalb_Chr20g0123761
- Lalb_Chr21g0317711
- Lalb_Chr24g0403471

Protein biosynthesis > translation elongation > eEF2 mRNA-translocation factor activity (13):
- Lalb_Chr01g0015911
- Lalb_Chr02g0154351
- Lalb_Chr03g0025961
- Lalb_Chr03g0028471
- Lalb_Chr03g0031761
- Lalb_Chr04g0247841
- Lalb_Chr05g0211301
- Lalb_Chr10g0096771
- Lalb_Chr20g0108681
- Lalb_Chr22g0358841
- Lalb_Chr23g0266181
- Lalb_Chr23g0267731
- Lalb_Chr25g0284901

Protein biosynthesis > translation elongation > eEF5 poly-P/G elongation factor activity (6):
Lalb_Chr07g0178201 Lalb_Chr10g0098511 Lalb_Chr12g0197031 Lalb_Chr13g0303031 Lalb_Chr20g0107851 Lalb_Chr24g0393931
